Organism: Chara braunii
Source: MapMan bin assignment (PLAZA 5.0)

Genes assigned to this bin (1):
- CBR_g17117

MapMan bin: Lipid metabolism > fatty acid biosynthesis > mitochondrial fatty acid synthase (mtFAS) system > hydroxyacyl-ACP dehydratase (mtHD)
Identifier: 5.1.5.6
Parent bin: Lipid metabolism > fatty acid biosynthesis > mitochondrial fatty acid synthase (mtFAS) system
